CDP-diacylglycerol biosynthesis in Paraglaciecola polaris LMG 21857

Class: Phospholipid metabolism. Proteins placed by automatic annotation (unreviewed entries).

Sub-pathway: CDP-diacylglycerol from sn-glycerol 3-phosphate
Step 1 of 3: glycerol-3-phosphate 1-O-acyltransferase (EC 2.3.1.15). Genes: plsB (GPLA_0303, K6ZLK7)
  sn-glycerol 3-phosphate + an acyl-CoA = a 1-acyl-sn-glycero-3-phosphate + CoA [RHEA:15325]
Step 2 of 3: 1-acylglycerol-3-phosphate O-acyltransferase (EC 2.3.1.51). Genes: plsC (GPLA_1686, K7AB44)
  a 1-acyl-sn-glycero-3-phosphate + an acyl-CoA = a 1,2-diacyl-sn-glycero-3-phosphate + CoA [RHEA:19709]
Step 3 of 3: phosphatidate cytidylyltransferase (EC 2.7.7.41). Genes: cdsA (GPLA_2721, K7AE53)
  a 1,2-diacyl-sn-glycero-3-phosphate + CTP + H(+) = a CDP-1,2-diacyl-sn-glycerol + diphosphate [RHEA:16229]
